Pathway: One carbon pool by folate - Nocardia sp. CS682
KEGG pathway noz00670
Organism: Nocardia sp. CS682 (Prokaryotes > Bacteria > Actinomycetota > Nocardia)
Genes are placed on KEGG's reference pathway by orthology. The organism may not use every step.
Class: Metabolism > Metabolism of cofactors and vitamins

[Betaine biosynthesis, choline => betaine (module M00555, complete in this genome)]
Step 1: Choline => Betaine aldehyde. Choline + Oxygen <=> Betaine aldehyde + Hydrogen peroxide (R01022, EC 1.1.3.17). Catalysed by choline oxidase: DMB37_02125.
Step 2: Betaine aldehyde => Betaine. Betaine aldehyde + NAD+ + H2O <=> Betaine + NADH + 2 H+ (R02565, EC 1.2.1.8). Catalysed by betaine-aldehyde dehydrogenase: DMB37_02135. Alternatively: Betaine aldehyde + NADP+ + H2O <=> Betaine + NADPH + 2 H+ (R02566, EC 1.2.1.8). Catalysed by betaine-aldehyde dehydrogenase: DMB37_02135. Alternatively: Betaine aldehyde + Oxygen + H2O <=> Betaine + Hydrogen peroxide (R08211, EC 1.1.3.17). Catalysed by choline oxidase: DMB37_02125.

[Methionine degradation (module M00035, complete in this genome)]
Step 1: L-Methionine => S-Adenosyl-L-methionine. Orthophosphate + Diphosphate + S-Adenosyl-L-methionine <=> ATP + L-Methionine + H2O (R00177, EC 2.5.1.6). Catalysed by S-adenosylmethionine synthetase: DMB37_07240.
Step 2: S-Adenosyl-L-methionine => S-Adenosyl-L-homocysteine. S-Adenosyl-L-methionine + DNA cytosine <=> S-Adenosyl-L-homocysteine + 5-Methylcytosine in DNA (R04858, EC 2.1.1.37). Catalysed by DNA (cytosine-5)-methyltransferase 1: DMB37_22090.
Step 3: S-Adenosyl-L-homocysteine => L-Homocysteine. S-Adenosyl-L-homocysteine + H2O <=> Adenosine + L-Homocysteine (R00192, EC 3.13.2.1). Catalysed by adenosylhomocysteinase: DMB37_13775.
Step 4: L-Serine + L-Homocysteine => L-Cystathionine. L-Serine + L-Homocysteine <=> L-Cystathionine + H2O (R01290, EC 4.2.1.22). Catalysed by cystathionine beta-synthase: DMB37_15145, DMB37_15835, DMB37_33145.

[C1-unit interconversion, prokaryotes (module M00140, partly present)]
Step 1: Tetrahydrofolate <=> 5,10-Methylenetetrahydrofolate. 5,10-Methylenetetrahydrofolate + Glycine + H2O <=> Tetrahydrofolate + L-Serine (R00945, EC 2.1.2.1). Catalysed by glycine hydroxymethyltransferase: DMB37_02115, DMB37_14970.
Step 2: 5,10-Methylenetetrahydrofolate <=> 5,10-Methenyltetrahydrofolate. 5,10-Methylenetetrahydrofolate + NADP+ <=> 5,10-Methenyltetrahydrofolate + NADPH (R01220, EC 1.5.1.5). Catalysed by methylenetetrahydrofolate dehydrogenase (NADP+) / methenyltetrahydrofolate cyclohydrolase: DMB37_06195.
Step 3: 5,10-Methenyltetrahydrofolate <=> 10-Formyltetrahydrofolate. 5,10-Methenyltetrahydrofolate + H2O <=> 10-Formyltetrahydrofolate + H+ (R01655, EC 3.5.4.9). Catalysed by methylenetetrahydrofolate dehydrogenase (NADP+) / methenyltetrahydrofolate cyclohydrolase: DMB37_06195; methenyltetrahydrofolate cyclohydrolase: DMB37_06125.
Step 4: 10-Formyltetrahydrofolate <=> Tetrahydrofolate. Reaction R00943. No gene is listed for this step.

[Further reactions]
- Tetrahydrofolate + N,N-Dimethylglycine => 5,10-Methylenetetrahydrofolate + Sarcosine. N,N-Dimethylglycine + Tetrahydrofolate + Oxygen <=> Sarcosine + 5,10-Methylenetetrahydrofolate + Hydrogen peroxide (R01564, EC 1.5.3.10). Catalysed by dimethylglycine oxidase: DMB37_02150.
- 5-Methyltetrahydrofolate <=> Tetrahydrofolate. 5-Methyltetrahydrofolate + L-Homocysteine <=> Tetrahydrofolate + L-Methionine (R00946, EC 2.1.1.13). Catalysed by 5-methyltetrahydrofolate--homocysteine methyltransferase: metH (DMB37_05965).
- Tetrahydrofolate <=> 5,10-Methylenetetrahydrofolate. [Protein]-S8-aminomethyldihydrolipoyllysine + Tetrahydrofolate <=> Dihydrolipoylprotein + 5,10-Methylenetetrahydrofolate + Ammonia (R04125, EC 2.1.2.10). Catalysed by glycine cleavage system T protein (aminomethyltransferase): gcvT (DMB37_31905).
- 5,10-Methylenetetrahydrofolate <=> Dihydrofolate. dUMP + 5,10-Methylenetetrahydrofolate <=> Dihydrofolate + dTMP (R02101, EC 2.1.1.45). Catalysed by thymidylate synthase: DMB37_16585.
- Dihydrofolate <=> Tetrahydrofolate. Tetrahydrofolate + NAD+ <=> Dihydrofolate + NADH + H+ (R00936, EC 1.5.1.3). Catalysed by dihydrofolate reductase: DMB37_16590.
- Dihydrofolate <=> Tetrahydrofolate. Tetrahydrofolate + NADP+ <=> Dihydrofolate + NADPH + H+ (R00939, EC 1.5.1.3). Catalysed by dihydrofolate reductase: DMB37_16590.
- 5,10-Methylenetetrahydrofolate => 5-Methyltetrahydrofolate. 5-Methyltetrahydrofolate + NAD+ <=> 5,10-Methylenetetrahydrofolate + NADH + H+ (R07168, EC 1.5.1.54). Catalysed by methylenetetrahydrofolate reductase (NADH): DMB37_32135.
- 5,10-Methenyltetrahydrofolate => Folinic acid. Folinic acid <=> 5,10-Methenyltetrahydrofolate + H2O (R02300, EC 2.1.2.10). Catalysed by glycine cleavage system T protein (aminomethyltransferase): gcvT.
- Folinic acid => 5,10-Methenyltetrahydrofolate. ATP + Folinic acid + H+ <=> ADP + Orthophosphate + 5,10-Methenyltetrahydrofolate (R02301, EC 6.3.3.2). Catalysed by 5-formyltetrahydrofolate cyclo-ligase: DMB37_16305.
- 5,10-Methenyltetrahydrofolate => Tetrahydrofolate. 5'-Phosphoribosylglycinamide + 5,10-Methenyltetrahydrofolate + H2O <=> 5'-Phosphoribosyl-N-formylglycinamide + Tetrahydrofolate (R04326, EC 2.1.2.2). Catalysed by phosphoribosylglycinamide formyltransferase 1: DMB37_16450.
- 10-Formyltetrahydrofolate => Tetrahydrofolate. 10-Formyltetrahydrofolate + H2O <=> Formate + Tetrahydrofolate (R00944, EC 3.5.1.10). Catalysed by formyltetrahydrofolate deformylase: purU (DMB37_17820).
- 10-Formyltetrahydrofolate <=> Tetrahydrofolate. 10-Formyltetrahydrofolate + 5'-Phosphoribosylglycinamide <=> Tetrahydrofolate + 5'-Phosphoribosyl-N-formylglycinamide (R04325, EC 2.1.2.2). Catalysed by phosphoribosylglycinamide formyltransferase 1: DMB37_16450.
- 10-Formyltetrahydrofolate <=> Tetrahydrofolate. 10-Formyltetrahydrofolate + 1-(5'-Phosphoribosyl)-5-amino-4-imidazolecarboxamide <=> Tetrahydrofolate + 1-(5'-Phosphoribosyl)-5-formamido-4-imidazolecarboxamide (R04560, EC 2.1.2.3). Catalysed by phosphoribosylaminoimidazolecarboxamide formyltransferase / IMP cyclohydrolase: purH (DMB37_16445).
- Folate => Tetrahydrofolate. Tetrahydrofolate + 2 NAD+ <=> Folate + 2 NADH + 2 H+ (R00937, EC 1.5.1.3). Catalysed by dihydrofolate reductase: DMB37_16590.
- Folate => Tetrahydrofolate. Tetrahydrofolate + 2 NADP+ <=> Folate + 2 NADPH + 2 H+ (R00940, EC 1.5.1.3). Catalysed by dihydrofolate reductase: DMB37_16590.
- Folate <=> Dihydrofolate. Dihydrofolate + NAD+ <=> Folate + NADH + H+ (R02235, EC 1.5.1.3). Catalysed by dihydrofolate reductase: DMB37_16590.
- Folate <=> Dihydrofolate. Dihydrofolate + NADP+ <=> Folate + NADPH + H+ (R02236, EC 1.5.1.3). Catalysed by dihydrofolate reductase: DMB37_16590.

[Other genes on the map]
- gcvP (DMB37_39550): glycine dehydrogenase (aminomethyl-transferring) [K00281; EC 1.4.4.2]
- lpdA (DMB37_18295): dihydrolipoyl dehydrogenase [K00382; EC 1.8.1.4]
- gcvH (DMB37_39525): glycine cleavage system protein GcvH [K02437]

[Modules complete in this genome]
- Tetrahydrofolate biosynthesis, GTP => THF (M00126)
- Methionine degradation (M00035)
- Betaine biosynthesis, choline => betaine (M00555)
- Glycine cleavage system (M00621)
